# Protein translocation > endoplasmic reticulum > GET post-translational insertion system > GET4-GET5 scaffold subcomplex > GET3-recruitment component GET4

Organism: Citrus clementina
Source: MapMan bin assignment (PLAZA 5.0)

Genes assigned to this bin (1):
- LOC18044139 (Golgi to ER traffic protein 4 homolog)

Identifier: 23.3.2.3.1
Parent bin: Protein translocation > endoplasmic reticulum > GET post-translational insertion system > GET4-GET5 scaffold subcomplex
